Membrane bioenergetics in Gordonia rhizosphera NBRC 16068
Subsystem of EMBL GEMs Gordonia rhizosphera NBRC 16068, a genome-scale metabolic model of Gordonia rhizosphera NBRC 16068. It holds 3 reactions and 1 gene.
The model file names no subsystems; reactions are grouped by the subsystem or pathway that their identifiers have in BiGG, VMH, KEGG or MetaCyc, so a group may be only a fragment of its pathway.

- FMN + H+ + NADPH => NADP+ + Flavin mononucleotide reduced in the cytosol. FMN reductase  NADPH dependent, no gene assigned.
- H+ + NADH + Menaquinone 7 => NAD+ + Menaquinol 7 in the cytosol. NADH dehydrogenase  Menaquinone 7  no proton, encoded by WP_006333342.1.
- 2 H+ [cytosol] + Nitrate [cytosol] + Menaquinol 7 [cytosol] => H2O [cytosol] + Nitrite [cytosol] + 2 H+ [extracellular space] + Menaquinone 7 [cytosol]. Nitrate reductase, no gene assigned.